MapMan bin: Protein homeostasis > protein quality control > smallHsp holdase chaperone activities > class-C-II protein
Species: Sorghum bicolor
Database: MapMan bin assignment (PLAZA 5.0)
Identifier: 19.1.8.2
Parent bin: Protein homeostasis > protein quality control > smallHsp holdase chaperone activities

Genes assigned to this bin (1):
- LOC8078754 (17.5 kDa class II heat shock protein)
